L-valine biosynthesis in Gottschalkia purinilytica

Class: Amino-acid biosynthesis. Proteins placed by automatic annotation (unreviewed entries).

Sub-pathway: L-valine from pyruvate
Step 1 of 4: acetolactate synthase (EC 2.2.1.6). Genes: ilvB1 (CLPU_1c01630, A0A0L0WEU2), ilvH (CLPU_1c01620, A0A0L0WEU3), ilvB (CLPU_1c01410, A0A0L0WEW9)
  2 pyruvate + H(+) = (2S)-2-acetolactate + CO2 [RHEA:25249]
Step 2 of 4: ketol-acid reductoisomerase (NADP(+)) (EC 1.1.1.86); ketol-acid reductoisomerase [NAD(P)(+)] (EC 1.1.1.383). Genes: ilvC (CLPU_1c01430, A0A0L0WES7)
  (2R)-2,3-dihydroxy-3-methylbutanoate + NADP(+) = (2S)-2-acetolactate + NADPH + H(+) [RHEA:22068]
  (2R,3R)-2,3-dihydroxy-3-methylpentanoate + NADP(+) = (S)-2-ethyl-2-hydroxy-3-oxobutanoate + NADPH + H(+) [RHEA:13493]
Step 3 of 4: dihydroxy-acid dehydratase (EC 4.2.1.9). Genes: ilvD (CLPU_1c01420, A0A0L0WES9)
  (2R)-2,3-dihydroxy-3-methylbutanoate = 3-methyl-2-oxobutanoate + H2O [RHEA:24809]
  (2R,3R)-2,3-dihydroxy-3-methylpentanoate = (S)-3-methyl-2-oxopentanoate + H2O [RHEA:27694]
Step 4 of 4: branched-chain-amino-acid transaminase (EC 2.6.1.42). Genes: ilvE (CLPU_5c01970, A0A0L0WBV7)
  L-isoleucine + 2-oxoglutarate = (S)-3-methyl-2-oxopentanoate + L-glutamate [RHEA:24801]
  L-leucine + 2-oxoglutarate = 4-methyl-2-oxopentanoate + L-glutamate [RHEA:18321]
  L-valine + 2-oxoglutarate = 3-methyl-2-oxobutanoate + L-glutamate [RHEA:24813]
